Pathway: Arachidonic acid metabolism - Fusarium vanettenii
KEGG pathway nhe00590
Organism: Fusarium vanettenii (Eukaryotes > Fungi > Ascomycetes > Sordariomycetes)
Derived from the reference map by orthology, which does not show that the pathway is active here.
Class: Metabolism > Lipid metabolism

[Reactions]
  Phosphatidylcholine <=> Arachidonate. Phosphatidylcholine + H2O <=> 1-Acyl-sn-glycero-3-phosphocholine + Arachidonate (R01317, EC 3.1.1.4). Catalysed by TAG lipase / steryl ester hydrolase / phospholipase A2 / LPA acyltransferase: NECHADRAFT_48024; cytosolic phospholipase A2: NECHADRAFT_72303, NECHADRAFT_53807.
  Prostaglandin F2alpha => 15-Keto-prostaglandin F2alpha. Prostaglandin F2alpha + NAD+ <=> 15-Keto-prostaglandin F2alpha + NADH + H+ (R02683, EC 1.1.1.141). Catalysed by 15-hydroxyprostaglandin dehydrogenase (NAD): NECHADRAFT_28119.
  Prostaglandin E2 => (5Z,13E)-11alpha-Hydroxy-9,15-dioxoprost-5,13-dienoate. Prostaglandin E2 + NAD+ <=> (5Z,13E)-11alpha-Hydroxy-9,15-dioxoprost-5,13-dienoate + NADH + H+ (R02580, EC 1.1.1.141). Catalysed by 15-hydroxyprostaglandin dehydrogenase (NAD): NECHADRAFT_28119.
  Prostaglandin H2 <=> Prostaglandin D2 (R02266, EC 5.3.99.2). Catalysed by prostaglandin-H2 D-isomerase / glutathione transferase: NECHADRAFT_62426.
  Leukotriene A4 => Leukotriene B4. Leukotriene A4 + H2O <=> Leukotriene B4 (R03057, EC 3.3.2.6). Catalysed by leukotriene-A4 hydrolase: NECHADRAFT_89546, NECHADRAFT_104478.
  14,15-EET => 14,15-DHET. 14,15-EET + H2O <=> 14,15-DHET (R07108, EC 3.3.2.10). Catalysed by soluble epoxide hydrolase / lipid-phosphate phosphatase: NECHADRAFT_38604, NECHADRAFT_51532, NECHADRAFT_98121, NECHADRAFT_30431.
  11,12-EET => 11,12-DHET. 11,12-EET + H2O <=> 11,12-DHET (R07109, EC 3.3.2.10). Catalysed by soluble epoxide hydrolase / lipid-phosphate phosphatase: NECHADRAFT_38604, NECHADRAFT_51532, NECHADRAFT_98121, NECHADRAFT_30431.
  8,9-EET => 8,9-DHET. 8,9-EET + H2O <=> 8,9-DHET (R07110, EC 3.3.2.10). Catalysed by soluble epoxide hydrolase / lipid-phosphate phosphatase: NECHADRAFT_38604, NECHADRAFT_51532, NECHADRAFT_98121, NECHADRAFT_30431.
  5,6-EET => 5,6-DHET. 5,6-EET + H2O <=> 5,6-DHET (R07111, EC 3.3.2.10). Catalysed by soluble epoxide hydrolase / lipid-phosphate phosphatase: NECHADRAFT_38604, NECHADRAFT_51532, NECHADRAFT_98121, NECHADRAFT_30431.
